Ubiquinone and other terpenoid-quinone biosynthesis - Rugositalea oryzae
KEGG pathway rhz00130
Organism: Rugositalea oryzae (Prokaryotes > Bacteria > Alphaproteobacteria > Rugositalea)
Derived from the reference map by orthology, which does not show that the pathway is active here.
Class: Metabolism > Metabolism of cofactors and vitamins

Ubiquinone biosynthesis, prokaryotes, chorismate (+ polyprenyl-PP) => ubiquinol (module M00117, partly present):
1) Chorismate <=> 4-Hydroxybenzoate. Reaction R01302. No gene is listed for this step.
2) 4-Hydroxybenzoate + all-trans-Polyprenyl diphosphate => 4-Hydroxy-3-polyprenylbenzoate. all-trans-Polyprenyl diphosphate + 4-Hydroxybenzoate <=> 4-Hydroxy-3-polyprenylbenzoate + Diphosphate (R05000, EC 2.5.1.39). Catalysed by 4-hydroxybenzoate polyprenyltransferase: RHPLAN_15090.
3) 4-Hydroxy-3-polyprenylbenzoate => 2-Polyprenylphenol. 2-Polyprenylphenol + CO2 <=> 4-Hydroxy-3-polyprenylbenzoate (R04985, EC 4.1.1.98). Catalysed by flavin prenyltransferase: RHPLAN_09410.
4) 2-Polyprenylphenol => 2-Polyprenyl-6-hydroxyphenol. Reaction R08768. No gene is listed for this step.
5) 2-Polyprenyl-6-hydroxyphenol => 2-Polyprenyl-6-methoxyphenol. 2-Polyprenyl-6-hydroxyphenol + S-Adenosyl-L-methionine <=> 2-Polyprenyl-6-methoxyphenol + S-Adenosyl-L-homocysteine (R08769, EC 2.1.1.222). Catalysed by 2-polyprenyl-6-hydroxyphenyl methylase / 3-demethylubiquinone-9 3-methyltransferase: RHPLAN_07280.
6) 2-Polyprenyl-6-methoxyphenol => 2-Methoxy-6-all-trans-polyprenyl-1,4-benzoquinol. 2-Polyprenyl-6-methoxyphenol + Oxygen <=> 2-Methoxy-6-all-trans-polyprenyl-1,4-benzoquinol + H2O (R12658, EC 1.14.13.-). Catalysed by 2-octaprenyl-6-methoxyphenol hydroxylase: RHPLAN_02040, RHPLAN_35840.
7) 2-Methoxy-6-all-trans-polyprenyl-1,4-benzoquinol => 5-Methoxy-2-methyl-3-(all-trans-polyprenyl)benzene-1,4-diol. S-Adenosyl-L-methionine + 2-Methoxy-6-all-trans-polyprenyl-1,4-benzoquinol <=> S-Adenosyl-L-homocysteine + 5-Methoxy-2-methyl-3-(all-trans-polyprenyl)benzene-1,4-diol (R09737, EC 2.1.1.201). Catalysed by demethylmenaquinone methyltransferase / 2-methoxy-6-polyprenyl-1,4-benzoquinol methylase: RHPLAN_03400.
8) 5-Methoxy-2-methyl-3-(all-trans-polyprenyl)benzene-1,4-diol => 3-Demethylubiquinol. Reaction R12067. No gene is listed for this step.
9) 3-Demethylubiquinol => Ubiquinol. S-Adenosyl-L-methionine + 3-Demethylubiquinol <=> S-Adenosyl-L-homocysteine + Ubiquinol (R12657, EC 2.1.1.64). Catalysed by 2-polyprenyl-6-hydroxyphenyl methylase / 3-demethylubiquinone-9 3-methyltransferase: RHPLAN_07280.

Further reactions:
- Demethylmenaquinol => Menaquinol. Demethylmenaquinol + S-Adenosyl-L-methionine <=> Menaquinol + S-Adenosyl-L-homocysteine (R09736, EC 2.1.1.163). Catalysed by demethylmenaquinone methyltransferase / 2-methoxy-6-polyprenyl-1,4-benzoquinol methylase: RHPLAN_03400.
- 4-Hydroxybenzoyl-CoA => 4-Hydroxybenzoate. 4-Hydroxybenzoyl-CoA + H2O <=> 4-Hydroxybenzoate + CoA (R01301, EC 3.1.2.23). Catalysed by 4-hydroxybenzoyl-CoA thioesterase: RHPLAN_69970.
- 2-Polyprenyl-6-methoxyphenol + Oxygen <=> 2-Polyprenyl-6-methoxy-1,4-benzoquinone + H2O (R08773, EC 1.14.13.-). Catalysed by 2-octaprenyl-6-methoxyphenol hydroxylase: RHPLAN_02040, RHPLAN_35840.
- 2-Polyprenyl-6-methoxy-1,4-benzoquinone + S-Adenosyl-L-methionine <=> 2-Polyprenyl-3-methyl-6-methoxy-1,4-benzoquinone + S-Adenosyl-L-homocysteine (R08774). Catalysed by demethylmenaquinone methyltransferase / 2-methoxy-6-polyprenyl-1,4-benzoquinol methylase: RHPLAN_03400.
